# Homologous recombination - Qipengyuania spongiae
KEGG pathway qsp03440
Organism: Qipengyuania spongiae (Prokaryotes > Bacteria > Alphaproteobacteria > Qipengyuania)
Genes are placed on KEGG's reference pathway by orthology. The organism may not use every step.
Class: Genetic Information Processing > Replication and repair

Homologous recombination (HR) is essential for the accurate repair of DNA double-strand breaks (DSBs), potentially lethal lesions. HR takes place in the late S-G2 phase of the cell cycle and involves the generation of a single-stranded region of DNA, followed by strand invasion, formation of a Holliday junction, DNA synthesis using the intact strand as a template, branch migration and resolution. It is investigated that RecA/Rad51 family proteins play a central role. The breast cancer susceptibility protein Brca2 and the RecQ helicase BLM (Bloom syndrome mutated) are tumor suppressors that maintain genome integrity, at least in part, through HR.

Genes
recJ (L1F33_10950): single-stranded-DNA-specific exonuclease RecJ [K07462; EC 3.1.-.-]
ssb (L1F33_00420): single-stranded DNA-binding protein [K03111]
L1F33_04430: single-stranded DNA-binding protein [K03111]
L1F33_08050: single-stranded DNA-binding protein [K03111]
recF (L1F33_07035): DNA replication/repair protein RecF [K03629]
L1F33_07745: recombination protein O N-terminal domain-containing protein [K03584]
recR (L1F33_06170): recombination mediator RecR [K06187]
recA (L1F33_10245): recombinase RecA [K03553]
polA (L1F33_01825): DNA polymerase I [K02335; EC 2.7.7.7]
ruvA (L1F33_14235): Holliday junction branch migration protein RuvA [K03550]
ruvB (L1F33_14225): Holliday junction branch migration DNA helicase RuvB [K03551; EC 5.6.2.4]
ruvC (L1F33_01675): crossover junction endodeoxyribonuclease RuvC [K01159; EC 3.1.21.10]
recG (L1F33_12820): ATP-dependent DNA helicase RecG [K03655; EC 5.6.2.4]
dnaE (L1F33_12325): DNA polymerase III subunit alpha [K02337; EC 2.7.7.7]
dnaN (L1F33_10620): DNA polymerase III subunit beta [K02338; EC 2.7.7.7]
L1F33_09760: DNA polymerase III subunit gamma/tau [K02343; EC 2.7.7.7]
L1F33_02280: DNA polymerase III subunit delta [K02340; EC 2.7.7.7]
L1F33_11610: DNA polymerase III subunit delta' [K02341; EC 2.7.7.7]
dnaQ (L1F33_03270): DNA polymerase III subunit epsilon [K02342; EC 2.7.7.7]
L1F33_09010: 3'-5' exonuclease [K02342; EC 2.7.7.7]
L1F33_07150: DNA polymerase III subunit chi [K02339; EC 2.7.7.7]
L1F33_07315: primosomal protein N' [K04066; EC 5.6.2.4]
